Pantothenate/CoA biosynthesis in Orrella dioscoreae

Genome GCF_900089455.2 (Betaproteobacteria); 6 of 13 orthologous groups present.

- PanB, Ketopantoate hydroxymethyltransferase (COG0413; EC 2.1.2.11): ODI_RS00075 (WP_067758053.1, 278 aa)
  (6R)-5,10-methylene-5,6,7,8-tetrahydrofolate + 3-methyl-2-oxobutanoate + H2O = 2-dehydropantoate + (6S)-5,6,7,8-tetrahydrofolate
- PanD, Aspartate 1-decarboxylase (COG0853; EC 4.1.1.11): ODI_RS09780 (WP_067760113.1, 122 aa)
  L-aspartate + H(+) = beta-alanine + CO2
- PanC, Pantothenate synthetase (pantoate--beta-alanine ligase, AMP-forming) (COG0414; EC 6.3.2.1): ODI_RS20295 (WP_067750687.1, 280 aa)
  (R)-pantoate + beta-alanine + ATP = (R)-pantothenate + AMP + diphosphate + H(+)
- CoaBC, Phosphopantothenoylcysteine synthetase (COG0452; EC 4.1.1.36;EC 6.3.2.5): ODI_RS09095 (WP_067752903.1, 405 aa)
  N-[(R)-4-phosphopantothenoyl]-L-cysteine + H(+) = (R)-4'-phosphopantetheine + CO2; (R)-4'-phosphopantothenate + L-cysteine + CTP = N-[(R)-4-phosphopantothenoyl]-L-cysteine + CMP + diphosphate + H(+)
- CoaD, Phosphopantetheine adenylyltransferase (COG0669; EC 2.7.7.3): ODI_RS18490 (WP_067749838.1, 169 aa)
  (R)-4'-phosphopantetheine + ATP + H(+) = 3'-dephospho-CoA + diphosphate
- CoaE, Dephospho-CoA kinase (COG0237; EC 2.7.1.24): ODI_RS20200 (WP_067750641.1, 218 aa)
  3'-dephospho-CoA + ATP = ADP + CoA + H(+)
Not found in this genome: PanE (COG1893), GadA (COG0076), aPPS (COG1701), CoaA (COG1072), PanK (COG5146), PoK (COG1829), CAB4 (COG1019)
